N-acetylmuramate degradation in Dictyobacter alpinus

Class: Amino-sugar metabolism. Proteins placed by automatic annotation (unreviewed entries).

Member: N-acetylmuramic acid 6-phosphate etherase (EC 4.2.1.126). Genes: murQ2 (KDA_03610, A0A402B0N7), murQ (KDA_23820, A0A402B6C6)
  N-acetyl-D-muramate 6-phosphate + H2O = N-acetyl-D-glucosamine 6-phosphate + (R)-lactate [RHEA:26410]
